Organism: Photobacterium indicum. Proteins placed by automatic annotation (unreviewed entries).

Sub-pathway: L-valine from pyruvate
Step 1 of 4: acetolactate synthase (EC 2.2.1.6). Genes: C9J47_23910 (A0A2T3L2A5), C9J47_22250 (A0A2T3L3B0), C9J47_22255 (A0A2T3L3B5)
  2 pyruvate + H(+) = (2S)-2-acetolactate + CO2 [RHEA:25249]
Step 2 of 4: ketol-acid reductoisomerase (NADP(+)) (EC 1.1.1.86); ketol-acid reductoisomerase [NAD(P)(+)] (EC 1.1.1.383). Genes: ilvC (C9J47_16055, A0A2T3L609)
  (2R)-2,3-dihydroxy-3-methylbutanoate + NADP(+) = (2S)-2-acetolactate + NADPH + H(+) [RHEA:22068]
  (2R,3R)-2,3-dihydroxy-3-methylpentanoate + NADP(+) = (S)-2-ethyl-2-hydroxy-3-oxobutanoate + NADPH + H(+) [RHEA:13493]
Step 3 of 4: dihydroxy-acid dehydratase (EC 4.2.1.9). Genes: ilvD (C9J47_23925, A0A2T3L2A6)
  (2R,3R)-2,3-dihydroxy-3-methylpentanoate = (S)-3-methyl-2-oxopentanoate + H2O [RHEA:27694]
  (2R)-2,3-dihydroxy-3-methylbutanoate = 3-methyl-2-oxobutanoate + H2O [RHEA:24809]
Step 4 of 4: branched-chain-amino-acid transaminase (EC 2.6.1.42). Genes: ilvE (C9J47_23920, A0A2T3L2B0)
  L-isoleucine + 2-oxoglutarate = (S)-3-methyl-2-oxopentanoate + L-glutamate [RHEA:24801]
  L-valine + 2-oxoglutarate = 3-methyl-2-oxobutanoate + L-glutamate [RHEA:24813]
  L-leucine + 2-oxoglutarate = 4-methyl-2-oxopentanoate + L-glutamate [RHEA:18321]

Pathway: L-valine biosynthesis (amino-acid biosynthesis) in Photobacterium indicum.
